Protein degradation > 26S proteasome > regulatory particle > ATPase subunits > RPT2 regulatory component
Chondrus crispus, MapMan bin assignment (Mercator4 X4, Ensembl Plants 39)

Identifier: 19.2.2.1.2
Parent bin: Protein degradation > 26S proteasome > regulatory particle > ATPase subunits

Genes assigned to this bin (1):
- CHC_T00008263001 (26S proteasome ATP-dependent regulatory subunit)
